MapMan bin: Polyamine metabolism > cadaverine biosynthesis > lysine decarboxylase
Species: Spirodela polyrhiza
Database: MapMan bin assignment (PLAZA 5.0)
Identifier: 8.3.1
Parent bin: Polyamine metabolism > cadaverine biosynthesis

Genes assigned to this bin (1):
- Spipo9G0068800
